Glutathione metabolism in Achromobacter aloeverae

Class: Sulfur metabolism. Proteins placed by automatic annotation (unreviewed entries).

Member: glutathione gamma-glutamate hydrolase (EC 3.4.19.13); gamma-glutamyltransferase (EC 2.3.2.2). Genes: ggt (C7R54_09940, A0A4Q1HN18)
  an S-substituted glutathione + H2O = an S-substituted L-cysteinylglycine + L-glutamate [RHEA:59468]
  an N-terminal (5-L-glutamyl)-[peptide] + an alpha-amino acid = 5-L-glutamyl amino acid + an N-terminal L-alpha-aminoacyl-[peptide] [RHEA:23904]
  glutathione + H2O = L-cysteinylglycine + L-glutamate [RHEA:28807]
